MapMan bin: Vesicle trafficking > ER export trafficking > Coat protein II (COPII) coatomer machinery > coat protein complex > Sec23/24 cargo adaptor subcomplex
Species: Carpinus fangiana
Database: MapMan bin assignment (PLAZA 5.0)
Identifier: 22.1.1.1.3
Parent bin: Vesicle trafficking > ER export trafficking > Coat protein II (COPII) coatomer machinery > coat protein complex
Child terms with annotated genes: Vesicle trafficking > ER export trafficking > Coat protein II (COPII) coatomer machinery > coat protein complex > Sec23/24 cargo adaptor subcomplex > component Sec23 (5); Vesicle trafficking > ER export trafficking > Coat protein II (COPII) coatomer machinery > coat protein complex > Sec23/24 cargo adaptor subcomplex > component Sec24 (4)

Vesicle trafficking > ER export trafficking > Coat protein II (COPII) coatomer machinery > coat protein complex > Sec23/24 cargo adaptor subcomplex > component Sec23 (5):
Cfa002125, Cfa008393, Cfa008666, Cfa021231, Cfa022195

Vesicle trafficking > ER export trafficking > Coat protein II (COPII) coatomer machinery > coat protein complex > Sec23/24 cargo adaptor subcomplex > component Sec24 (4):
Cfa010618, Cfa006741, Cfa010617, Cfa024949
